# Photosynthesis > photophosphorylation > photosystem I > PS-I complex > component PsaD

Organism: Anthoceros agrestis
Source: MapMan bin assignment (PLAZA 5.0)

Genes assigned to this bin (2):
- AagrBONN_evm.TU.Sc2ySwM_344.3381
- AagrBONN_evm.TU.Sc2ySwM_344.3373

Identifier: 1.1.4.2.4
Parent bin: Photosynthesis > photophosphorylation > photosystem I > PS-I complex
